Leishmaniasis - Cavia porcellus (domestic guinea pig)
KEGG pathway cpoc05140
Organism: Cavia porcellus (domestic guinea pig) (Eukaryotes > Animals > Mammals > Rodents)
Derived from the reference map by orthology, which does not show that the pathway is active here.
Class: Human Diseases > Infectious disease: parasitic

Interactions and regulation (reference wiring, genes placed by orthology)
Tlr4/Tlr2 activates Myd88.
Tlr4/Tlr2 indirectly activates Nos2.
Myd88 activates Irak1/Irak4.
Irak1/Irak4 activates Traf6.
Traf6 activates the complex of Tab1/Tab2 + Map3k7.
The complex of Tab1/Tab2 + Map3k7 indirectly phosphorylates Nfkbib/Nfkbia.
Nfkbib/Nfkbia dissociates from Nfkb1/Rela.
Nfkb1/Rela induces expression of Il1a, Il1b, Il12a/Il12b and Tnf.
Nos2 activates Nitric oxide.
Il4 indirectly inhibits Nos2.
Il10 indirectly inhibits Nos2.
C3 binds Itgam/100727643 [ITGB2]/100727919 [ITGB2].
Itgam/100727643 [ITGB2]/100727919 [ITGB2] indirectly activates Ptgs2.
Ptgs2 activates Prostaglandin E2.
Tgfb1/Tgfb2/Tgfb3 indirectly inhibits Nos2.
Fcgr2a group (Fcgr2a, 100721479 [FCGR1A], 100722313 [FCGR1A], 100722862 [FCGR1A], 100723692 [FCGR1A], 101788791 [FCGR3]) indirectly activates Mapk14/Mapk11/Mapk13 and Ptgs2.
Mapk14/Mapk11/Mapk13 induces expression of Nos2 and Il12a/Il12b.
Eef1a1/Eef1a2 activates Ptpn6.
Ptpn6 inhibits Mapk1/Mapk3 and Jak1/Jak2 by dephosphorylation.
Mapk1/Mapk3 activates Elk1 and Jun by phosphorylation.
Elk1 induces expression of Fos.
Jak1/Jak2 activates Stat1 by phosphorylation.
Stat1 induces expression of Nos2, Il12a/Il12b and 100713671 [MHC2] group (100713671 [MHC2], 100714501 [MHC2], 100714780 [MHC2], 100715615 [MHC2], 100715902 [MHC2], 100716183 [MHC2], 100716469 [MHC2], 100717851 [MHC2], 100718133 [MHC2], 100718695 [MHC2], 100719246 [MHC2], 100719800 [MHC2], 100720632 [MHC2], 100720894 [MHC2], 100735392 [MHC2], 100735670 [MHC2], 100735949 [MHC2]).
N-Acylsphingosine inhibits Prkcb.
N-Acylsphingosine indirectly inhibits Mapk1/Mapk3.
Prkcb activates the complex of Ncf2 + Ncf4 + Ncf1.
Prkcb activates Mapk1/Mapk3 by phosphorylation.
The complex of Ncf2 + Ncf4 + Ncf1 dissociates from the complex of Cybb + 100732048 [CYBA].
Ifng binds the complex of Ifngr1 + Ifngr2.
The complex of Ifngr1 + Ifngr2 binds Jak1/Jak2.
The complex of Ifngr1 + Ifngr2 indirectly induces expression of Marcksl1.

Genes
Nfkb1 (100730075): nuclear factor NF-kappa-B p105 subunit isoform X1 [K02580]
Nfkbib (100734800): NF-kappa-B inhibitor beta isoform X1 [K02581]
Tnf (100135630): tumor necrosis factor [K03156]
Traf6 (100724447): TNF receptor-associated factor 6 [K03175; EC 2.3.2.27]
Eef1a1 (100720380): elongation factor 1-alpha 1 [K03231]
Eef1a2 (100731897): elongation factor 1-alpha 2 [K03231]
C3 (100135462): complement C3 preproprotein [K03990]
Mapk1 (100715180): mitogen-activated protein kinase 1 [K04371; EC 2.7.11.24]
Mapk3 (100725692): mitogen-activated protein kinase 3 [K04371; EC 2.7.11.24]
Elk1 (100727907): ETS domain-containing protein Elk-1 [K04375]
Fos (100713572): proto-oncogene c-Fos [K04379]
Il1a (100135555): interleukin-1 alpha [K04383]
Tab1 (100735373): TGF-beta-activated kinase 1 and MAP3K7-binding protein 1 [K04403]
Tab2 (100717911): TGF-beta-activated kinase 1 and MAP3K7-binding protein 2 [K04404]
Map3k7 (100718100): mitogen-activated protein kinase kinase kinase 7 isoform X1 [K04427; EC 2.7.11.25]
Mapk14 (100723285): mitogen-activated protein kinase 14 isoform X2 [K04441; EC 2.7.11.24]
Mapk11 (100724974): mitogen-activated protein kinase 11 isoform X1 [K04441; EC 2.7.11.24]
Mapk13 (100729280): mitogen-activated protein kinase 13 [K04441; EC 2.7.11.24]
Jak2 (100722908): tyrosine-protein kinase JAK2 [K04447; EC 2.7.10.2]
Jun (100728775): LOW QUALITY PROTEIN: transcription factor AP-1 [K04448]
Il1b (100135556): interleukin-1 beta [K04519]
Ifng (100379568): interferon gamma precursor [K04687]
Myd88 (100733381): myeloid differentiation primary response protein MyD88 [K04729]
Irak1 (100735146): interleukin-1 receptor-associated kinase 1 isoform X1 [K04730; EC 2.7.11.1]
Irak4 (100729751): LOW QUALITY PROTEIN: interleukin-1 receptor-associated kinase 4 [K04733; EC 2.7.11.1]
Nfkbia (100723189): NF-kappa-B inhibitor alpha [K04734]
Rela (100724366): transcription factor p65 isoform X1 [K04735]
Ifngr1 (100724091): interferon gamma receptor 1 [K05132]
Ifngr2 (100714935): interferon gamma receptor 2 [K05133]
Il12a (100379543): interleukin-12 subunit alpha precursor [K05406]
Il12b (100135554): interleukin-12 subunit beta precursor [K05425]
Il4 (100720403): interleukin-4 precursor [K05430]
Il10 (100715618): interleukin 10 [K05443]
Ptpn6 (100723417): tyrosine-protein phosphatase non-receptor type 6 [K05697; EC 3.1.3.48]
Itgb1 (100719502): integrin beta-1 isoform X2 [K05719]
Itgam (100135561): LOW QUALITY PROTEIN: integrin alpha-M [K06461]
101788791: low affinity immunoglobulin gamma Fc region receptor IV isoform X1 [K06463]
100727643: LOW QUALITY PROTEIN: integrin beta-2-like [K06464]
100727919: integrin beta-2 [K06464]
Fcgr2a (101787193): low affinity immunoglobulin gamma Fc region receptor II-a isoform X2 [K06472]
Itga4 (100718628): LOW QUALITY PROTEIN: integrin alpha-4 [K06483]
100721479: high affinity immunoglobulin gamma Fc receptor I-like [K06498]
100722313: high affinity immunoglobulin gamma Fc receptor I-like [K06498]
100722862: high affinity immunoglobulin gamma Fc receptor I-like [K06498]
100723692: putative high affinity immunoglobulin gamma Fc receptor IC [K06498]
100713671: HLA class II histocompatibility antigen, DP alpha 1 chain-like [K06752]
100714501: HLA class II histocompatibility antigen, DP beta 1 chain [K06752]
100714780: HLA class II histocompatibility antigen, DP beta 1 chain-like [K06752]
100715615: HLA class II histocompatibility antigen, DP alpha 1 chain-like isoform X1 [K06752]
100715902: uncharacterized protein LOC100715902 [K06752]
100716183: HLA class II histocompatibility antigen, DM alpha chain [K06752]
100716469: HLA class II histocompatibility antigen, DM beta chain [K06752]
100717851: HLA class II histocompatibility antigen, DO beta chain [K06752]
100718133: HLA class II histocompatibility antigen, DQ beta 1 chain-like [K06752]
100718695: rano class II histocompatibility antigen, A beta chain-like [K06752]
100719246: HLA class II histocompatibility antigen, DRB1-16 beta chain [K06752]
100719800: HLA class II histocompatibility antigen, DRB1-1 beta chain-like [K06752]
100720632: HLA class II histocompatibility antigen, DRB1-10 beta chain-like [K06752]
100720894: HLA class II histocompatibility antigen, DRB1-1 beta chain-like [K06752]
100735392: HLA class II histocompatibility antigen, DQ alpha 1 chain-like [K06752]
100735670: SLA class II histocompatibility antigen, DQ haplotype D alpha chain-like [K06752]
100735949: HLA class II histocompatibility antigen, DR alpha chain [K06752]
100732048: cytochrome b-245 light chain isoform X1 [K08009]
Ncf2 (100733153): neutrophil cytosol factor 2 [K08010]
Ncf1 (100726055): neutrophil cytosol factor 1 isoform X1 [K08011]
Ncf4 (100729267): neutrophil cytosol factor 4 [K08012]
Tlr2 (100717682): toll-like receptor 2 [K10159]
Tlr4 (100724803): toll-like receptor 4 [K10160]
Jak1 (100726895): tyrosine-protein kinase JAK1 isoform X1 [K11217; EC 2.7.10.2]
Stat1 (100724708): LOW QUALITY PROTEIN: signal transducer and activator of transcription 1-alpha/beta [K11220]
Ptgs2 (100135607): prostaglandin G/H synthase 2 precursor [K11987; EC 1.14.99.1]
Nos2 (100135576): nitric oxide synthase, inducible [K13241; EC 1.14.13.39]
Tgfb1 (100135628): transforming growth factor beta-1 precursor [K13375]
Tgfb2 (100720726): transforming growth factor beta-2 isoform X3 [K13376]
Tgfb3 (100715426): transforming growth factor beta-3 [K13377]
Marcksl1 (100728244): MARCKS-related protein [K13536]
Prkcb (100717697): protein kinase C beta type [K19662; EC 2.7.11.13]
Cybb (100735552): cytochrome b-245 heavy chain [K21421; EC 1.-.-.-]
